A KEGG organism pathway
Organism: Acidithiobacillus ferruginosus (Prokaryotes > Bacteria > other Pseudomonadota > Acidithiobacillus)
Genes are placed on KEGG's reference pathway by orthology. The organism may not use every step.
Only part of this genome's gene assignments is listed here.

Interactions and regulation (reference wiring, genes placed by orthology)
beta-Lactam antibiotics inhibits mrdA.

Genes
nagZ (HF292_012385): beta-N-acetylhexosaminidase [K01207; EC 3.2.1.52]
mrdA (HF292_008755): penicillin-binding protein 2 [K05515; EC 3.4.16.4]
mrdA (HF292_011020): penicillin-binding protein 2 [K05515; EC 3.4.16.4]

Name of this pathway: beta-Lactam resistance - Acidithiobacillus ferruginosus
KEGG pathway afer01501
Class: Human Diseases > Drug resistance: antimicrobial
